Phytohormone action > brassinosteroid > biosynthesis
Carpinus fangiana, MapMan bin assignment (PLAZA 5.0)

Identifier: 11.3.1
Parent bin: Phytohormone action > brassinosteroid
Child terms with annotated genes: Phytohormone action > brassinosteroid > biosynthesis > steroid 22-alpha-hydroxylase (DWF4) (1); Phytohormone action > brassinosteroid > biosynthesis > steroid 3-dehydrogenase (CPD) (1); Phytohormone action > brassinosteroid > biosynthesis > steroid 5-alpha-reductase (DET2) (1); Phytohormone action > brassinosteroid > biosynthesis > 3-epi-6-deoxocathasterone 23-monooxygenase (1); Phytohormone action > brassinosteroid > biosynthesis > 6-deoxocastasterone 6-oxidase (BR6OX) (1)

Phytohormone action > brassinosteroid > biosynthesis > steroid 22-alpha-hydroxylase (DWF4) (1):
- Cfa004301

Phytohormone action > brassinosteroid > biosynthesis > steroid 3-dehydrogenase (CPD) (1):
Cfa001326

Phytohormone action > brassinosteroid > biosynthesis > steroid 5-alpha-reductase (DET2) (1):
- Cfa017259

Phytohormone action > brassinosteroid > biosynthesis > 3-epi-6-deoxocathasterone 23-monooxygenase (1):
Cfa006917

Phytohormone action > brassinosteroid > biosynthesis > 6-deoxocastasterone 6-oxidase (BR6OX) (1):
- Cfa007685
